Organism: Olea europaea
Source: MapMan bin assignment (PLAZA 5.0)

Chorismate mutase (3):
Oeu000849.1, Oeu030216.3, Oeu023716.2

Prephenate aminotransferase (2):
Oeu053564.1 Oeu032173.1

Arogenate dehydrogenase (7):
Oeu000529.1, Oeu007099.1, Oeu008082.1, Oeu008085.1, Oeu051713.1, Oeu052739.1, Oeu055943.1

Arogenate dehydratase (8):
Oeu005924.1, Oeu008383.1, Oeu014928.1, Oeu019889.1, Oeu022271.1, Oeu025271.1, Oeu044100.1, Oeu057705.3

MapMan bin: Amino acid metabolism > biosynthesis > shikimate family > phenylalanine and tyrosine
Identifier: 4.1.5.2
Parent bin: Amino acid metabolism > biosynthesis > shikimate family
Child terms with annotated genes: Amino acid metabolism > biosynthesis > shikimate family > phenylalanine and tyrosine > chorismate mutase (3); Amino acid metabolism > biosynthesis > shikimate family > phenylalanine and tyrosine > prephenate aminotransferase (PPA-AT) (2); Amino acid metabolism > biosynthesis > shikimate family > phenylalanine and tyrosine > arogenate dehydrogenase (ADH) (7); Amino acid metabolism > biosynthesis > shikimate family > phenylalanine and tyrosine > arogenate dehydratase (ADT) (8)
